A KEGG organism pathway
Organism: Oryzias latipes (Japanese medaka) (Eukaryotes > Animals > Fishes > other Teleostei)
The steps and any description are KEGG's general ones. This genome's genes are matched to them by orthology.

[Reaction sequence 1]
1. Choline => Choline phosphate. ATP + Choline <=> ADP + Choline phosphate (R01021, EC 2.7.1.32). Catalysed by choline/ethanolamine kinase: chkb (101159912), chka (101161031).
2. Choline phosphate => CDP-choline. CTP + Choline phosphate <=> Diphosphate + CDP-choline (R01890, EC 2.7.7.15). Catalysed by choline-phosphate cytidylyltransferase: pcyt1bb (101162151), pcyt1aa (101157809), pcyt1ba (101166014).
3. CDP-choline => Phosphatidylcholine. CDP-choline + 1,2-Diacyl-sn-glycerol <=> CMP + Phosphatidylcholine (R01321, EC 2.7.8.2). Catalysed by diacylglycerol cholinephosphotransferase: chpt1 (101173516).

[Reaction sequence 2]
1. Ethanolamine => Ethanolamine phosphate. ATP + Ethanolamine <=> ADP + Ethanolamine phosphate (R01468, EC 2.7.1.82). Catalysed by ethanolamine kinase: etnk2 (101173857), 101175315, etnk1 (101174551); choline/ethanolamine kinase: chkb, chka.
2. Ethanolamine phosphate => CDP-ethanolamine. CTP + Ethanolamine phosphate <=> Diphosphate + CDP-ethanolamine (R02038, EC 2.7.7.14). Catalysed by ethanolamine-phosphate cytidylyltransferase: 101172414, pcyt2 (101171141).
3. CDP-ethanolamine => Phosphatidylethanolamine. CDP-ethanolamine + 1,2-Diacyl-sn-glycerol <=> CMP + Phosphatidylethanolamine (R02057, EC 2.7.8.1). Catalysed by ethanolaminephosphotransferase: selenoi (101163703).

[Reaction sequence 3 (genes listed for only part of it)]
1. Phosphatidate => CDP-diacylglycerol. CTP + Phosphatidate <=> Diphosphate + CDP-diacylglycerol (R01799, EC 2.7.7.41). Catalysed by phosphatidate cytidylyltransferase: cds2 (101157624), cds1 (101161564).
2. CDP-diacylglycerol => Phosphatidylserine. Reaction R01800. No gene is listed for this step.
3. Phosphatidylserine => Phosphatidylethanolamine. Phosphatidylserine <=> Phosphatidylethanolamine + CO2 (R02055, EC 4.1.1.65). Catalysed by phosphatidylserine decarboxylase: pisd (101173995).

[Further reactions]
Choline => Acetylcholine. Acetyl-CoA + Choline <=> CoA + Acetylcholine (R01023, EC 2.3.1.6). Catalysed by choline O-acetyltransferase: chata (101156191), chatb (101173179).
Acetylcholine => Choline. Acetylcholine + H2O <=> Choline + Acetate (R01026, EC 3.1.1.7). Catalysed by acetylcholinesterase: ache (101161586).
Choline phosphate => Choline. Choline phosphate + H2O <=> Choline + Orthophosphate (R06871, EC 3.1.3.75). Catalysed by phosphoethanolamine/phosphocholine phosphatase: phospho1 (101167458), 101155150.
Phosphatidylcholine => Phosphatidate. Phosphatidylcholine + H2O <=> Phosphatidate + Choline (R01310, EC 3.1.4.4). Catalysed by phospholipase D1/2: pld2 (101155216), pld1b (101175514), pld1a (101166915); phospholipase D3/4: pld3 (101162058), pld4 (101174475), pld7 (101159515).
Phosphatidate => 1,2-Diacyl-sn-glycerol. Phosphatidate + H2O <=> 1,2-Diacyl-sn-glycerol + Orthophosphate (R02239, EC 3.1.3.4). Catalysed by phospholipid phosphatase: plpp2a (101168661), plpp1a (101172508), plpp3 (101173452), ppap2d (101166135), 101159828, 101171943, plpp2b (101156966); phosphatidate phosphatase LPIN: lpin1b (101166433), zgc:123305 (101174419), lpin2 (101161835), lpin2 (101158806), lpin1a (101171318); diacylglycerol diphosphate phosphatase / phosphatidate phosphatase: plpp5 (101174194), plpp4 (101173574).
1,2-Diacyl-sn-glycerol => Phosphatidate. ATP + 1,2-Diacyl-sn-glycerol <=> ADP + Phosphatidate (R02240, EC 2.7.1.107). Catalysed by diacylglycerol kinase (ATP): dgkaa (101154951), dgkzb (101171163), dgke (101157668), dgkq (101168014), si:dkey-172j4.3 (101165102), dgkh (101165925), dgkb (101159850), dgkab (101165301), dgkg (105356367), dgki (101166178).
Phosphatidylcholine => 1-Acyl-sn-glycero-3-phosphocholine. Phosphatidylcholine + H2O <=> 1-Acyl-sn-glycero-3-phosphocholine + Fatty acid (R01315, EC 3.1.1.4). Catalysed by secretory phospholipase A2: 101175621, 101173712, pla2g10 (101170929), pla2g1b (101155667), pla2g12a (101156220), proca1 (101162698), pla2g12b (101162393), pla2g3 (105355175); phospholipase B1, membrane-associated: plb1 (101164444), 105357244; cytosolic phospholipase A2: pla2g4ab (101172400), pla2g4c (101156151); calcium-independent phospholipase A2: pla2g6 (101160628); HRAS-like suppressor 3: 101157546, 101173355, 101169090, plaat1l (101168683).
1-Acyl-sn-glycero-3-phosphocholine => Phosphatidylcholine. Acyl-CoA + 1-Acyl-sn-glycero-3-phosphocholine <=> CoA + Phosphatidylcholine (R01318, EC 2.3.1.23). Catalysed by lysophosphatidylcholine acyltransferase / lyso-PAF acetyltransferase: lpcat1 (101159130), lpcat2 (101172965); lysophospholipid acyltransferase: lpcat4 (101161012); lysophospholipid acyltransferase 5: lpcat3 (101154975).
Phosphatidylcholine => 2-Acyl-sn-glycero-3-phosphocholine. Phosphatidylcholine + H2O <=> 2-Acyl-sn-glycero-3-phosphocholine + Fatty acid (R01316, EC 3.1.1.32). Catalysed by HRAS-like suppressor 3: 101157546, 101173355, 101169090, plaat1l.
Phosphatidylcholine => 1-Acyl-sn-glycero-3-phosphocholine. Phosphatidylcholine + Sterol <=> 1-Acyl-sn-glycero-3-phosphocholine + Steryl ester (R02114, EC 2.3.1.43). Catalysed by lecithin-cholesterol acyltransferase: lcat (101172491).
1-Acyl-sn-glycero-3-phosphocholine => sn-Glycero-3-phosphocholine. 1-Acyl-sn-glycero-3-phosphocholine + H2O <=> sn-Glycero-3-phosphocholine + Fatty acid (R02746, EC 3.1.1.5). Catalysed by lysophospholipase I: lypla1 (101160201); lysophospholipase III: pla2g15 (101172239); phospholipase B1, membrane-associated: plb1, 105357244; lysophospholipid hydrolase: pnpla7b (101159830), pnpla7a (101172993), pnpla6 (101155983).
sn-Glycero-3-phosphocholine => sn-Glycerol 3-phosphate + Choline. sn-Glycero-3-phosphocholine + H2O <=> Choline + sn-Glycerol 3-phosphate (R01030, EC 3.1.4.2). Catalysed by glycerophosphocholine phosphodiesterase GPCPD1: gpcpd1 (101160778).
sn-Glycerol 3-phosphate <=> Glycerone phosphate. sn-Glycerol 3-phosphate + NAD+ <=> Glycerone phosphate + NADH + H+ (R00842, EC 1.1.1.8). Catalysed by glycerol-3-phosphate dehydrogenase (NAD+): 101155171, 101158855, gpd1 (101154943).
Glycerone phosphate => Acylglycerone phosphate. Acyl-CoA + Glycerone phosphate <=> CoA + Acylglycerone phosphate (R01013, EC 2.3.1.42). Catalysed by glyceronephosphate O-acyltransferase: gnpat (101155817), gnpat2 (101166180).
1-Acyl-sn-glycerol 3-phosphate => Phosphatidate. Phosphatidate + CoA <=> 1-Acyl-sn-glycerol 3-phosphate + Acyl-CoA (R02241, EC 2.3.1.51). Catalysed by lysophosphatidate acyltransferase: agpat2 (101159762); lysocardiolipin and lysophospholipid acyltransferase: lclat1 (101155556); lysophospholipid acyltransferase 1/2: mboat1 (101157881), mboat2a (101170063); lysophosphatidic acid acyltransferase / lysophosphatidylinositol acyltransferase: agpat4 (101156844), agpat3 (101155591); lysophosphatidiate acyltransferase: agpat5 (101168733).
sn-Glycerol 3-phosphate <=> Glycerone phosphate. sn-Glycerol 3-phosphate + FAD <=> Glycerone phosphate + FADH2 (R00848, EC 1.1.5.3). Catalysed by glycerol-3-phosphate dehydrogenase: gpd2 (101167020).
sn-Glycerol 3-phosphate => 1-Acyl-sn-glycerol 3-phosphate. sn-Glycerol 3-phosphate + Acyl-CoA <=> 1-Acyl-sn-glycerol 3-phosphate + CoA (R00851, EC 2.3.1.15). Catalysed by glycerol-3-phosphate O-acyltransferase 1/2: gpat2 (101156981), gpam (101174228); glycerol-3-phosphate O-acyltransferase 3/4: agpat9l (101167873), gpat4 (101171838), gpat3 (101157182), gpat4 (101163833).
CDP-glycerol => sn-Glycerol 3-phosphate. CDP-glycerol + H2O <=> CMP + sn-Glycerol 3-phosphate (R00855, EC 3.6.1.16). Catalysed by manganese-dependent ADP-ribose/CDP-alcohol diphosphatase: 105356600, adprm (111946384).
Phosphatidylcholine => Phosphatidylserine. Phosphatidylcholine + L-Serine <=> Phosphatidylserine + Choline (R07377). Catalysed by phosphatidylserine synthase 1: ptdss1a (101161577), ptdss1b (101161656).
Phosphatidylserine => 2-Acyl-sn-glycero-3-phosphoserine. Phosphatidylserine + H2O <=> 2-Acyl-sn-glycero-3-phosphoserine + Fatty acid (R04034, EC 3.1.1.111, 3.1.1.32). Catalysed by phosphatidylserine sn-1 acylhydrolase: pla1a (101169888); HRAS-like suppressor 3: 101157546, 101173355, 101169090, plaat1l.
2-Acyl-sn-glycero-3-phosphocholine => sn-Glycero-3-phosphocholine. 2-Acyl-sn-glycero-3-phosphocholine + H2O <=> sn-Glycero-3-phosphocholine + Fatty acid (R02747, EC 3.1.1.5). Catalysed by lysophospholipase II: lypla2 (101170197); phospholipase B1, membrane-associated: plb1, 105357244; lysophospholipid hydrolase: pnpla7b, pnpla7a, pnpla6.
Phosphatidylethanolamine => Phosphatidate. Phosphatidylethanolamine + H2O <=> Ethanolamine + Phosphatidate (R02051, EC 3.1.4.4). Catalysed by phospholipase D1/2: pld2, pld1b, pld1a; phospholipase D3/4: pld3, pld4, pld7.
Phosphatidylethanolamine => Ethanolamine phosphate + 1,2-Diacyl-sn-glycerol. Phosphatidylethanolamine + H2O <=> 1,2-Diacyl-sn-glycerol + Ethanolamine phosphate (R02052, EC 3.1.4.62). Catalysed by sphingomyelin synthase / ceramide phosphoethanolamine synthase / phosphatidylethanolamine phospholipase C: sgms1 (101173002), 101170793, sgms2a (101172470); ceramide phosphoethanolamine synthase / phosphatidylethanolamine phospholipase C: samd8b (101175604), 101167981.
Ethanolamine phosphate => Acetaldehyde. Ethanolamine phosphate + H2O <=> Acetaldehyde + Ammonia + Orthophosphate (R00748, EC 4.2.3.2). Catalysed by ethanolamine-phosphate phospho-lyase: etnppl (101168404).
Ethanolamine phosphate => N-Methylethanolamine phosphate. S-Adenosyl-L-methionine + Ethanolamine phosphate <=> S-Adenosyl-L-homocysteine + N-Methylethanolamine phosphate (R02037, EC 2.1.1.103). Catalysed by phosphoethanolamine N-methyltransferase: pmt (101161165).
N-Methylethanolamine phosphate => Phosphodimethylethanolamine. S-Adenosyl-L-methionine + N-Methylethanolamine phosphate <=> S-Adenosyl-L-homocysteine + Phosphodimethylethanolamine (R06868, EC 2.1.1.103). Catalysed by phosphoethanolamine N-methyltransferase: pmt.
Phosphodimethylethanolamine => Choline phosphate. S-Adenosyl-L-methionine + Phosphodimethylethanolamine <=> S-Adenosyl-L-homocysteine + Choline phosphate (R06869, EC 2.1.1.103). Catalysed by phosphoethanolamine N-methyltransferase: pmt.
Ethanolamine phosphate => Ethanolamine. Ethanolamine phosphate + H2O <=> Ethanolamine + Orthophosphate (R06870, EC 3.1.3.75). Catalysed by phosphoethanolamine/phosphocholine phosphatase: phospho1, 101155150.
Phosphatidylethanolamine => 1-Acyl-sn-glycero-3-phosphoethanolamine. Phosphatidylethanolamine + H2O <=> 1-Acyl-sn-glycero-3-phosphoethanolamine + Fatty acid (R02053, EC 3.1.1.4). Catalysed by secretory phospholipase A2: 101175621, 101173712, pla2g10, pla2g1b, pla2g12a, proca1, pla2g12b, pla2g3; phospholipase B1, membrane-associated: plb1, 105357244; cytosolic phospholipase A2: pla2g4ab, pla2g4c; calcium-independent phospholipase A2: pla2g6; HRAS-like suppressor 3: 101157546, 101173355, 101169090, plaat1l.
1-Acyl-sn-glycero-3-phosphoethanolamine => sn-Glycero-3-phosphoethanolamine. 1-Acyl-sn-glycero-3-phosphoethanolamine + H2O <=> Fatty acid + sn-Glycero-3-phosphoethanolamine (R03416, EC 3.1.1.5). Catalysed by lysophospholipase I: lypla1; phospholipase B1, membrane-associated: plb1, 105357244; lysophospholipid hydrolase: pnpla7b, pnpla7a, pnpla6.
sn-Glycero-3-phosphoethanolamine => Ethanolamine + sn-Glycerol 3-phosphate. sn-Glycero-3-phosphoethanolamine + H2O <=> Ethanolamine + sn-Glycerol 3-phosphate (R01470, EC 3.1.4.2). Catalysed by glycerophosphocholine phosphodiesterase GPCPD1: gpcpd1.
1-Acyl-sn-glycero-3-phosphoethanolamine => Phosphatidylethanolamine. Phosphatidylethanolamine + CoA <=> 1-Acyl-sn-glycero-3-phosphoethanolamine + Acyl-CoA (R04480, EC 2.3.1.23). Catalysed by lysophospholipid acyltransferase: lpcat4; lysophospholipid acyltransferase 5: lpcat3; lysophospholipid acyltransferase 1/2: mboat1, mboat2a.
Phosphatidylethanolamine => 2-Acyl-sn-glycero-3-phosphoethanolamine. Phosphatidylethanolamine + H2O <=> 2-Acyl-sn-glycero-3-phosphoethanolamine + Fatty acid (R02054, EC 3.1.1.32). Catalysed by HRAS-like suppressor 3: 101157546, 101173355, 101169090, plaat1l.
2-Acyl-sn-glycero-3-phosphoethanolamine => sn-Glycero-3-phosphoethanolamine. 2-Acyl-sn-glycero-3-phosphoethanolamine + H2O <=> Fatty acid + sn-Glycero-3-phosphoethanolamine (R03417, EC 3.1.1.5). Catalysed by lysophospholipase II: lypla2; phospholipase B1, membrane-associated: plb1, 105357244; lysophospholipid hydrolase: pnpla7b, pnpla7a, pnpla6.
Phosphatidylethanolamine => Phosphatidylserine. Phosphatidylethanolamine + L-Serine <=> Phosphatidylserine + Ethanolamine (R07376, EC 2.7.8.29). Catalysed by phosphatidylserine synthase 2: ptdss2 (101164977).
CDP-diacylglycerol => Phosphatidylglycerophosphate. CDP-diacylglycerol + sn-Glycerol 3-phosphate <=> CMP + Phosphatidylglycerophosphate (R01801, EC 2.7.8.5). Catalysed by CDP-diacylglycerol---glycerol-3-phosphate 3-phosphatidyltransferase: pgs1 (101171364).
CDP-diacylglycerol + Phosphatidylglycerol => Cardiolipin. Phosphatidylglycerol + CDP-diacylglycerol <=> Cardiolipin + CMP (R02030, EC 2.7.8.41). Catalysed by cardiolipin synthase (CMP-forming): crls1 (101168482).
Monolysocardiolipin => Cardiolipin. Acyl-CoA + Monolysocardiolipin <=> CoA + Cardiolipin (R09037, EC 2.3.1.-). Catalysed by monolysocardiolipin acyltransferase: tafazzin (101157519); lysocardiolipin and lysophospholipid acyltransferase: lclat1.
CDP-diacylglycerol => 1-Phosphatidyl-D-myo-inositol. CDP-diacylglycerol + myo-Inositol <=> CMP + 1-Phosphatidyl-D-myo-inositol (R01802, EC 2.7.8.11). Catalysed by CDP-diacylglycerol--inositol 3-phosphatidyltransferase: cdipt (101167290).
1-Acylglycerophosphoinositol => 1-Phosphatidyl-D-myo-inositol. Acyl-CoA + 1-Acylglycerophosphoinositol <=> CoA + 1-Phosphatidyl-D-myo-inositol (R09034, EC 2.3.1.-). Catalysed by lysocardiolipin and lysophospholipid acyltransferase: lclat1; lysophospholipid acyltransferase 7: mboat7 (101161994); lysophosphatidic acid acyltransferase / lysophosphatidylinositol acyltransferase: agpat4, agpat3.
1-Acyl-sn-glycero-3-phosphoserine => Phosphatidylserine. Acyl-CoA + 1-Acyl-sn-glycero-3-phosphoserine <=> CoA + Phosphatidylserine (R09035, EC 2.3.1.-). Catalysed by lysophospholipid acyltransferase: lpcat4; lysophospholipid acyltransferase 5: lpcat3; lysophospholipid acyltransferase 1/2: mboat1, mboat2a.
1-Acyl-sn-glycero-3-phosphoglycerol => Phosphatidylglycerol. Acyl-CoA + 1-Acyl-sn-glycero-3-phosphoglycerol <=> CoA + Phosphatidylglycerol (R09036, EC 2.3.1.-). Catalysed by lysophosphatidylcholine acyltransferase / lyso-PAF acetyltransferase: lpcat1, lpcat2; lysophospholipid acyltransferase: lpcat4; lysocardiolipin and lysophospholipid acyltransferase: lclat1; lysophosphatidylglycerol acyltransferase 1: lpgat1 (101168169).

[Compounds on the reference map, across all species]
Acyl-CoA; L-Serine; Acetaldehyde; sn-Glycerol 3-phosphate; Glycerone phosphate; Choline; Phosphatidylcholine; Ethanolamine; CDP-diacylglycerol; CDP-choline; Phosphatidylglycerol; Ethanolamine phosphate; Phosphatidylethanolamine; Phosphatidate; CDP-glycerol; CDP-ethanolamine; Choline phosphate; sn-Glycerol 1-phosphate; 1,2-Diacyl-sn-glycerol; sn-Glycero-3-phosphocholine; 1-Acyl-sn-glycerol 3-phosphate; 1-Phosphatidyl-D-myo-inositol; N-Methylethanolamine phosphate; sn-Glycero-3-phosphoethanolamine; Phosphatidyl-N-methylethanolamine; Acetylcholine; Phosphatidylserine; Acylglycerone phosphate; 1-Acylglycerophosphoinositol; L-Serine-phosphoethanolamine; Phosphatidylglycerophosphate; 2-Acyl-sn-glycerol 3-phosphate; 1-Acyl-sn-glycero-3-phosphocholine; 2-Acyl-sn-glycero-3-phosphocholine; Phosphatidyl-N-dimethylethanolamine; 1-Acyl-sn-glycero-3-phosphoethanolamine; 3-(O-Geranylgeranyl)-sn-glycerol 1-phosphate; 2,3-Bis-(O-geranylgeranyl)-sn-glycerol 1-phosphate; 2-Acyl-sn-glycero-3-phosphoethanolamine; 2-Acyl-sn-glycero-3-phosphoserine; Aminoacyl-phosphatidylglycerol; Cardiolipin; Triethanolamine; Diethanolamine; Phosphodimethylethanolamine; CDP-2,3-bis-(O-geranylgeranyl)-sn-glycerol; 1-Acyl-sn-glycero-3-phosphoserine; 1-Acyl-sn-glycero-3-phosphoglycerol; Monolysocardiolipin; Diacylglycerylhomoserine; Diacylglyceryl-N,N,N-trimethylhomoserine; 2,3-Bis-(O-geranylgeranyl)-sn-glycero-1-phospho-L-serine; 2,3-Bis-(O-phytanyl)-sn-glycerol 1-phosphate; Heptaprenylglyceryl phosphate; Heptaprenylglycerol; Diacetylheptaprenylglycerol

The pathway described above: Glycerophospholipid metabolism - Oryzias latipes (Japanese medaka)
KEGG pathway ola00564
Class: Metabolism > Lipid metabolism

[Modules complete in this genome]
Phosphatidylcholine (PC) biosynthesis, choline => PC (M00090)
Phosphatidylethanolamine (PE) biosynthesis, ethanolamine => PE (M00092)

[Related pathways]
Glycolysis / Gluconeogenesis; Glycine, serine and threonine metabolism; Glycerolipid metabolism; Inositol phosphate metabolism; Glycosylphosphatidylinositol (GPI)-anchor biosynthesis; Ether lipid metabolism; Pyruvate metabolism
